L-homocysteine biosynthesis in Maritimibacter alkaliphilus HTCC2654

Class: Amino-acid biosynthesis. Proteins placed by automatic annotation (unreviewed entries).

Sub-pathway: L-homocysteine from S-adenosyl-L-homocysteine
Step 1 of 1: adenosylhomocysteinase (EC 3.13.2.1). Genes: ahcY (RB2654_13009, A3VCW9)
  S-adenosyl-L-homocysteine + H2O = L-homocysteine + adenosine [RHEA:21708]
